Organism: Leptospira fainei serovar Hurstbridge str. BUT 6. Proteins placed by automatic annotation (unreviewed entries).

Sub-pathway: glutaryl-CoA from L-lysine
Step 6 of 6: dihydrolipoyllysine-residue succinyltransferase (EC 2.3.1.61). Genes: sucB (LEP1GSC058_2372, S3UW21)
  N(6)-[(R)-dihydrolipoyl]-L-lysyl-[protein] + succinyl-CoA = N(6)-[(R)-S(8)-succinyldihydrolipoyl]-L-lysyl-[protein] + CoA [RHEA:15213]

Pathway: L-lysine degradation via saccharopine pathway (amino-acid degradation) in Leptospira fainei serovar Hurstbridge str. BUT 6.
